L-methionine biosynthesis via de novo pathway in Moraxella macacae 0408225

Class: Amino-acid biosynthesis. Proteins placed by automatic annotation (unreviewed entries).

Sub-pathway: L-homoserine from L-aspartate
Step 1 of 3: aspartate kinase (EC 2.7.2.4). Genes: MOMA_06501 (L2F5M0)
  L-aspartate + ATP = 4-phospho-L-aspartate + ADP [RHEA:23776]
Step 2 of 3: aspartate-semialdehyde dehydrogenase (EC 1.2.1.11). Genes: MOMA_03750 (L2F9P0)
  L-aspartate 4-semialdehyde + phosphate + NADP(+) = 4-phospho-L-aspartate + NADPH + H(+) [RHEA:24284]
Step 3 of 3: homoserine dehydrogenase (EC 1.1.1.3). Genes: MOMA_03855 (L2F8Z4)
  L-homoserine + NAD(+) = L-aspartate 4-semialdehyde + NADH + H(+) [RHEA:15757]

Sub-pathway: O-succinyl-L-homoserine from L-homoserine
Step 1 of 1: homoserine O-succinyltransferase (EC 2.3.1.46). Genes: metX (MOMA_03870, L2F9B9)
  L-homoserine + succinyl-CoA = O-succinyl-L-homoserine + CoA [RHEA:22008]

Sub-pathway: L-homocysteine from O-succinyl-L-homoserine
Step 1 of 1. Genes: metZ (MOMA_05576, L2F524)
  O-succinyl-L-homoserine + hydrogen sulfide = L-homocysteine + succinate [RHEA:27826]

Not placed at a step:
Other members. Genes: MOMA_04315 (L2F975)
